Organism: Aspergillus avenaceus. Proteins placed by automatic annotation (unreviewed entries).

Sub-pathway: (S)-dihydroorotate from bicarbonate
Step 2 of 3: aspartate carbamoyltransferase (EC 2.1.3.2); carbamoyl-phosphate synthase (glutamine-hydrolyzing) (EC 6.3.5.5); carbamoyl-phosphate synthase (ammonia) (EC 6.3.4.16); glutaminase (EC 3.5.1.2). Genes: BDV25DRAFT_23840 (A0A5N6TNT9)
  carbamoyl phosphate + L-aspartate = N-carbamoyl-L-aspartate + phosphate + H(+) [RHEA:20013]
  hydrogencarbonate + L-glutamine + 2 ATP + H2O = carbamoyl phosphate + L-glutamate + 2 ADP + phosphate + 2 H(+) [RHEA:18633]
  hydrogencarbonate + NH4(+) + 2 ATP = carbamoyl phosphate + 2 ADP + phosphate + 2 H(+) [RHEA:18029]
  L-glutamine + H2O = L-glutamate + NH4(+) [RHEA:15889]

Sub-pathway: orotate from (S)-dihydroorotate (quinone route)
Step 1 of 1: dihydroorotate dehydrogenase (quinone) (EC 1.3.5.2). Genes: BDV25DRAFT_163189 (A0A5N6TIB5)
  (S)-dihydroorotate + a quinone = orotate + a quinol [RHEA:30187]

Sub-pathway: UMP from orotate
Step 1 of 2: orotate phosphoribosyltransferase (EC 2.4.2.10). Genes: BDV25DRAFT_119311 (A0A5N6TCK6)
  orotidine 5'-phosphate + diphosphate = orotate + 5-phospho-alpha-D-ribose 1-diphosphate [RHEA:10380]
Step 2 of 2: orotidine-5'-phosphate decarboxylase (EC 4.1.1.23). Genes: BDV25DRAFT_156276 (A0A5N6TT36)
  orotidine 5'-phosphate + H(+) = UMP + CO2 [RHEA:11596]

Not placed at a step:
Other members. Genes: BDV25DRAFT_43854 (A0A5N6TKM1)

Pathway: UMP biosynthesis via de novo pathway (pyrimidine metabolism) in Aspergillus avenaceus.
